A KEGG organism pathway
Organism: Mycolicibacterium smegmatis MC2 155 (Prokaryotes > Bacteria > Actinomycetota > Mycolicibacterium)
Projected from a reference pathway through KEGG orthologs, so not all of it need apply to this organism.

Genes:
- LJ00_27595: DNA repair protein [K10979]
- LJ00_27545: ATP-dependent DNA ligase [K01971; EC 6.5.1.1]

Name of this pathway: Non-homologous end-joining - Mycolicibacterium smegmatis MC2 155
KEGG pathway msb03450
Class: Genetic Information Processing > Replication and repair
